Coenzyme metabolism > FMN/FAD biosynthesis > pyrimidine phosphatase (PyrP)
Trochodendron aralioides, MapMan bin assignment (PLAZA 5.0)

Identifier: 7.10.6
Parent bin: Coenzyme metabolism > FMN/FAD biosynthesis

Genes assigned to this bin (1):
- TAR375G0511
